Target: Eml4
Organism: Mus musculus (translated from human by orthology)
Evidence: text mining, prediction, high-throughput screens or automatic expansion of pathway diagrams; not curated as such by hand
Identifier: A0A0R4J0H0

Text-mined or predicted regulation:
- Egf (Pro-epidermal growth factor) acts on Eml4 [BEL-Large-Corpus; PMID 17081983]
- E2f4 (Transcription factor E2F4) regulates transcription of Eml4 [HTRIdb, PAZAR, DoRothEA confidence D; PMID 17531812]
- Transcription factors without a cited paper, each regulates transcription of Eml4: Cebpa, Gata3 [PAZAR, ReMap, DoRothEA confidence B]; Cebpb, Creb1, Fosl2, Foxp1, Hhex, Hnf4g, Mafk, Mbd4, Meis1, Mybl2, Nfic, Rxra, Six2, Sox10, Sox13, Tp73, Usf1 [ReMap, DoRothEA confidence D]; Ctcf, Egr1, Esr1, Ets1, Foxa1, Gata2, Hnf4a, Mitf, Stat1, Tal1, Tfap2c [PAZAR, DoRothEA confidence D]; Ep300, Fosl1, Gabpa, Hdac2, Jun, Junb, Jund, Max, Zbtb7a [ENCODE-distal]; Fos [ENCODE-distal, PAZAR, DoRothEA confidence D]